Chlorophyll degradation in Eutrema salsugineum

Class: Porphyrin-containing compound metabolism. Proteins placed by automatic annotation (unreviewed entries).

Member: chlorophyllase (EC 3.1.1.14). Genes: EUTSA_v10008201mg (V4L4Z1), EUTSA_v10003248mg (V4LLL9)
  a chlorophyll + H2O = a chlorophyllide + phytol + H(+) [RHEA:19605]
